Pathway: Ribosome - Neogale vison (American mink)
KEGG pathway nvs03010
Organism: Neogale vison (American mink) (Eukaryotes > Animals > Mammals > Carnivora)
Derived from the reference map by orthology, which does not show that the pathway is active here.
Class: Genetic Information Processing > Translation

Genes:
  122897925: 18S ribosomal RNA [K01979]
  122897926: 18S ribosomal RNA [K01979]
  122897947: 18S ribosomal RNA [K01979]
  122898138: 18S ribosomal RNA [K01979]
  122898156: 18S ribosomal RNA [K01979]
  122898169: 18S ribosomal RNA [K01979]
  122908154: 18S ribosomal RNA [K01979]
  122897895: large subunit 5.8S ribosomal RNA [K01986]
  122897900: 5.8S ribosomal RNA [K01986]
  122897919: 5.8S ribosomal RNA [K01986]
  122898151: 5.8S ribosomal RNA [K01986]
  122898168: 5.8S ribosomal RNA [K01986]
  122898182: 5.8S ribosomal RNA [K01986]
  MRPL1 (122890517): large subunit ribosomal protein L1 [K02863]
  MRPL10 (122906637): large subunit ribosomal protein L10 [K02864]
  122899760: LOW QUALITY PROTEIN: 60S ribosomal protein L10a-like [K02865]
  RPL10A (122910155): 60S ribosomal protein L10a isoform X1 [K02865]
  122913007: 60S ribosomal protein L10a-like [K02865]
  122890908: large subunit ribosomal protein L10e [K02866]
  RPL10L (122893192): large subunit ribosomal protein L10e [K02866]
  RPL10 (122897676): large subunit ribosomal protein L10e [K02866]
  MRPL11 (122913153): large subunit ribosomal protein L11 [K02867]
  122891497: 60S ribosomal protein L11-like [K02868]
  122893191: 60S ribosomal protein L12-like [K02870]
  RPL13A (122911822): large subunit ribosomal protein L13Ae [K02872]
  RPL13 (122913724): large subunit ribosomal protein L13e [K02873]
  MRPL14 (122908631): large subunit ribosomal protein L14 [K02874]
  RPL14 (122908970): large subunit ribosomal protein L14e [K02875]
  MRPL15 (122904596): large subunit ribosomal protein L15 [K02876]
  RPL15 (122909025): large subunit ribosomal protein L15e [K02877]
  MRPL16 (122912963): large subunit ribosomal protein L16 [K02878]
  MRPL17 (122912682): large subunit ribosomal protein L17 [K02879]
  MRPL18 (122902833): large subunit ribosomal protein L18 [K02881]
  RPL18A (122909600): large subunit ribosomal protein L18Ae [K02882]
  RPL18 (122911864): large subunit ribosomal protein L18e [K02883]
  RPL19 (122906307): large subunit ribosomal protein L19e [K02885]
  MRPL2 (122908437): large subunit ribosomal protein L2 [K02886]
  MRPL20 (122899336): large subunit ribosomal protein L20 [K02887]
  MRPL21 (122913274): large subunit ribosomal protein L21 [K02888]
  122898742: 60S ribosomal protein L21-like [K02889]
  MRPL22 (122893593): large subunit ribosomal protein L22 [K02890]
  122908653: large subunit ribosomal protein L23 [K02892]
  MRPL23 (122913247): large subunit ribosomal protein L23 [K02892]
  122893554: 60S ribosomal protein L23a-like [K02893]
  122900674: 60S ribosomal protein L23a-like [K02893]
  122916943: 60S ribosomal protein L23a-like [K02893]
  122903491: large subunit ribosomal protein L23e [K02894]
  RPL23 (122906311): large subunit ribosomal protein L23e [K02894]
  MRPL24 (122918310): large subunit ribosomal protein L24 [K02895]
  RSL24D1 (122893662): large subunit ribosomal protein L24e [K02896]
  RPL24 (122908460): large subunit ribosomal protein L24e [K02896]
  RPL26L1 (122892736): large subunit ribosomal protein L26e [K02898]
  RPL26 (122906745): large subunit ribosomal protein L26e [K02898]
  MRPL27 (122906583): large subunit ribosomal protein L27 [K02899]
  RPL27 (122906165): large subunit ribosomal protein L27e [K02901]
  MRPL28 (122895748): large subunit ribosomal protein L28 [K02902]
  122910363: large subunit ribosomal protein L28e [K02903]
  RPL28 (122912176): large subunit ribosomal protein L28e [K02903]
  MRPL3 (122908945): large subunit ribosomal protein L3 [K02906]
  MRPL30 (122916457): large subunit ribosomal protein L30 [K02907]
  122910102: LOW QUALITY PROTEIN: 60S ribosomal protein L31-like [K02910]
  MRPL32 (122904640): large subunit ribosomal protein L32 [K02911]
  122896828: 60S ribosomal protein L32-like [K02912]
  122903584: 60S ribosomal protein L32-like [K02912]
  MRPL33 (122915205): large subunit ribosomal protein L33 [K02913]
  MRPL34 (122910733): large subunit ribosomal protein L34 [K02914]
  122918147: 60S ribosomal protein L34-like [K02915]
  MRPL35 (122915064): large subunit ribosomal protein L35 [K02916]
  122891368: 60S ribosomal protein L35a-like [K02917]
  122893850: 60S ribosomal protein L35a-like [K02917]
  RPL35 (122917256): large subunit ribosomal protein L35e [K02918]
  MRPL36 (122896163): large subunit ribosomal protein L36 [K02919]
  RPL36 (122909838): large subunit ribosomal protein L36e [K02920]
  122889225: 60S ribosomal protein L37a-like [K02921]
  122904085: 60S ribosomal protein L37a-like [K02921]
  RPL37 (122894734): 60S ribosomal protein L37 [K02922]
  122913591: 60S ribosomal protein L37-like [K02922]
  RPL38 (122906023): large subunit ribosomal protein L38e [K02923]
  122891960: 60S ribosomal protein L39-like [K02924]
  122895509: 60S ribosomal protein L39-like [K02924]
  RPL39 (122897551): 60S ribosomal protein L39 [K02924]
  122901915: 60S ribosomal protein L39-like [K02924]
  122903474: putative 60S ribosomal protein L39-like 5 [K02924]
  RPL3 (122891118): large subunit ribosomal protein L3e [K02925]
  RPL3L (122896180): large subunit ribosomal protein L3e [K02925]
  MRPL4 (122909744): large subunit ribosomal protein L4 [K02926]
  122900613: ubiquitin-large subunit ribosomal protein L40e [K02927]
  122901119: ubiquitin-large subunit ribosomal protein L40e [K02927]
  UBA52 (122909577): ubiquitin-60S ribosomal protein L40 [K02927]
  122891447: large subunit ribosomal protein L44e [K02929]
  RPL36AL (122893057): large subunit ribosomal protein L44e [K02929]
  RPL36A (122897195): large subunit ribosomal protein L44e [K02929]
  122907780: large subunit ribosomal protein L44e [K02929]
  RPL4 (122894650): large subunit ribosomal protein L4e [K02930]
  122893343: 60S ribosomal protein L6-like [K02934]
  MRPL12 (122905887): large subunit ribosomal protein L7/L12 [K02935]
  RPL7A (122917088): large subunit ribosomal protein L7Ae [K02936]
  122890482: large subunit ribosomal protein L7e [K02937]
  RPL7 (122904519): large subunit ribosomal protein L7e [K02937]
  RPL8 (122904198): large subunit ribosomal protein L8e [K02938]
  MRPL9 (122900516): large subunit ribosomal protein L9 [K02939]
  RPLP0 (122903365): large subunit ribosomal protein LP0 [K02941]
  122911914: large subunit ribosomal protein LP0 [K02941]
  RPLP1 (122894662): 60S acidic ribosomal protein P1 [K02942]
  RPLP2 (122914583): large subunit ribosomal protein LP2 [K02943]
  RPS10 (122910423): small subunit ribosomal protein S10e [K02947]
  MRPS11 (122893627): small subunit ribosomal protein S11 [K02948]
  RPS11 (122911821): small subunit ribosomal protein S11e [K02949]
  MRPS12 (122911653): small subunit ribosomal protein S12 [K02950]
  122906533: small subunit ribosomal protein S12e [K02951]
  RPS13 (122912752): small subunit ribosomal protein S13e [K02953]
  122914267: small subunit ribosomal protein S13e [K02953]
  MRPS14 (122918662): small subunit ribosomal protein S14 [K02954]
  122891057: small subunit ribosomal protein S14e [K02955]
  RPS14 (122894031): small subunit ribosomal protein S14e [K02955]
  MRPS15 (122899759): small subunit ribosomal protein S15 [K02956]
  122891737: small subunit ribosomal protein S15Ae [K02957]
  RPS15A (122895513): small subunit ribosomal protein S15Ae [K02957]
  RPS15 (122909948): small subunit ribosomal protein S15e [K02958]
  MRPS16 (122900792): small subunit ribosomal protein S16 [K02959]
  122910718: small subunit ribosomal protein S16e [K02960]
  RPS16 (122912022): small subunit ribosomal protein S16e [K02960]
  MRPS17 (122895726): small subunit ribosomal protein S17 [K02961]
  MRPS18C (122889355): small subunit ribosomal protein S18 [K02963]
  MRPS18A (122908623): small subunit ribosomal protein S18 [K02963]
  RPS19 (122912003): small subunit ribosomal protein S19e [K02966]
  MRPS2 (122917109): small subunit ribosomal protein S2 [K02967]
  RPS20 (122904586): small subunit ribosomal protein S20e [K02969]
  122918005: small subunit ribosomal protein S20e [K02969]
  MRPS21 (122900445): small subunit ribosomal protein S21 [K02970]
  RPS23 (122901071): small subunit ribosomal protein S23e [K02973]
  122893509: 40S ribosomal protein S24-like [K02974]
  122899003: 40S ribosomal protein S24-like [K02974]
  122904627: 40S ribosomal protein S24-like [K02974]
  122904720: 40S ribosomal protein S24-like [K02974]
  122911383: 40S ribosomal protein S24-like [K02974]
  122913280: 40S ribosomal protein S24-like [K02974]
  RPS26 (122891984): small subunit ribosomal protein S26e [K02976]
  122907279: ubiquitin-small subunit ribosomal protein S27Ae [K02977]
  122912786: ubiquitin-small subunit ribosomal protein S27Ae [K02977]
  RPS27A (122916487): ubiquitin-40S ribosomal protein S27a [K02977]
  RPS27L (122893572): small subunit ribosomal protein S27e [K02978]
  122894694: small subunit ribosomal protein S27e [K02978]
  RPS28 (122909804): small subunit ribosomal protein S28e [K02979]
  122901936: 40S ribosomal protein S29 [K02980]
  RPS2 (122896179): small subunit ribosomal protein S2e [K02981]
  122905038: small subunit ribosomal protein S2e [K02981]
  122896534: small subunit ribosomal protein S30e [K02983]
  FAU (122913099): small subunit ribosomal protein S30e [K02983]
  RPS3 (122912576): small subunit ribosomal protein S3e [K02985]
  MRPS5 (122915106): small subunit ribosomal protein S5 [K02988]
  RPS5 (122912114): small subunit ribosomal protein S5e [K02989]
  MRPS6 (122908318): small subunit ribosomal protein S6 [K02990]
  RPS6 (122917575): 40S ribosomal protein S6 [K02991]
  MRPS7 (122905995): small subunit ribosomal protein S7 [K02992]
  122896591: small subunit ribosomal protein S7e [K02993]
  RPS7 (122915346): small subunit ribosomal protein S7e [K02993]
  RPS8 (122899885): small subunit ribosomal protein S8e [K02995]
  MRPS9 (122916405): small subunit ribosomal protein S9 [K02996]
  RPS9 (122911677): small subunit ribosomal protein S9e [K02997]
  122891782: small subunit ribosomal protein SAe [K02998]
  RPSA (122909061): small subunit ribosomal protein SAe [K02998]
  122893113: receptor of activated protein C kinase 1-like [K14753]
  RACK1 (122915451): receptor of activated protein C kinase 1 [K14753]
  MRPL58 (122906003): peptidyl-tRNA hydrolase ICT1, mitochondrial isoform X1 [K15033; EC 3.1.1.29]
  AURKAIP1 (122898554): aurora kinase A-interacting protein isoform X1 [K16830]
  MRPS22 (122908898): small subunit ribosomal protein S22 [K17401]
  MRPS23 (122906541): small subunit ribosomal protein S23 [K17402]
  MRPS24 (122904683): small subunit ribosomal protein S24 [K17403]
  122903376: small subunit ribosomal protein S25 [K17404]
  MRPS25 (122909178): small subunit ribosomal protein S25 [K17404]
  MRPS26 (122916210): small subunit ribosomal protein S26 [K17405]
  MRPS27 (122918690): small subunit ribosomal protein S27 [K17406]
  MRPS28 (122904495): small subunit ribosomal protein S28 [K17407]
  DAP3 (122918273): small subunit ribosomal protein S29 [K17408]
  MRPS30 (122894424): small subunit ribosomal protein S30 [K17409]
  122900838: small subunit ribosomal protein S31 [K17410]
  MRPS31 (122907043): small subunit ribosomal protein S31 [K17410]
  MRPS33 (122905140): small subunit ribosomal protein S33 [K17411]
  MRPS34 (122895719): small subunit ribosomal protein S34 [K17412]
  MRPS35 (122892375): small subunit ribosomal protein S35 [K17413]
  KGD4 (122918863): small subunit ribosomal protein S36 [K17414]
  MRPL37 (122900003): large subunit ribosomal protein L37 [K17418]
  MRPL38 (122905973): large subunit ribosomal protein L38 [K17419]
  MRPL39 (122908365): large subunit ribosomal protein L39 [K17420]
  MRPL41 (122916803): large subunit ribosomal protein L41 [K17422]
  MRPL43 (122901030): large subunit ribosomal protein L43 [K17424]
  MRPL44 (122902361): large subunit ribosomal protein L44 [K17425; EC 3.1.26.-]
  MRPL46 (122893307): large subunit ribosomal protein L46 [K17427]
  MRPL47 (122908718): large subunit ribosomal protein L47 [K17428]
  MRPL48 (122912599): large subunit ribosomal protein L48 [K17429]
  MRPL49 (122913098): large subunit ribosomal protein L49 [K17430]
  MRPL50 (122917400): large subunit ribosomal protein L50 [K17431]
  MRPL51 (122892573): large subunit ribosomal protein L51 [K17432]
  MRPL52 (122893175): large subunit ribosomal protein L52 [K17433]
  MRPL54 (122909881): large subunit ribosomal protein L54 [K17435]
  MRPL55 (122915135): large subunit ribosomal protein L55 [K17436]
  PTCD3 (122915062): pentatricopeptide repeat domain-containing protein 3 (small subunit ribosomal protein S39) [K17659]
